Pathway: Glycolysis / Gluconeogenesis - Methylobacterium nodulans
KEGG pathway mno00010
Organism: Methylobacterium nodulans (Prokaryotes > Bacteria > Alphaproteobacteria > Methylobacterium)
Derived from the reference map by orthology, which does not show that the pathway is active here.
Class: Metabolism > Carbohydrate metabolism

Glycolysis is the process of converting glucose into pyruvate and generating small amounts of ATP (energy) and NADH (reducing power). It is a central pathway that produces important precursor metabolites: six-carbon compounds of glucose-6P and fructose-6P and three-carbon compounds of glycerone-P, glyceraldehyde-3P, glycerate-3P, phosphoenolpyruvate, and pyruvate. Acetyl-CoA, another important precursor metabolite, is produced by oxidative decarboxylation of pyruvate. When the enzyme genes of this pathway are examined in completely sequenced genomes, the reaction steps of three-carbon compounds from glycerone-P to pyruvate form a conserved core module, which is found in almost all organisms and which sometimes contains operon structures in bacterial genomes. Gluconeogenesis is a synthesis pathway of glucose from noncarbohydrate precursors. It is essentially a reversal of glycolysis with minor variations of alternative paths.

Gluconeogenesis, oxaloacetate => fructose-6P (module M00003, complete in this genome)
1. Oxaloacetate => Phosphoenolpyruvate. ATP + Oxaloacetate <=> ADP + Phosphoenolpyruvate + CO2 (R00341, EC 4.1.1.49). Catalysed by phosphoenolpyruvate carboxykinase (ATP): Mnod_5431.
2. Phosphoenolpyruvate <=> 2-Phospho-D-glycerate. 2-Phospho-D-glycerate <=> Phosphoenolpyruvate + H2O (R00658, EC 4.2.1.11). Catalysed by enolase 1/2/3: Mnod_6511, Mnod_7783.
3. 2-Phospho-D-glycerate <=> 3-Phospho-D-glycerate (R01518, EC 5.4.2.11). Catalysed by 2,3-bisphosphoglycerate-dependent phosphoglycerate mutase: Mnod_2680, Mnod_0444.
4. 3-Phospho-D-glycerate <=> 3-Phospho-D-glyceroyl phosphate. ATP + 3-Phospho-D-glycerate <=> ADP + 3-Phospho-D-glyceroyl phosphate (R01512, EC 2.7.2.3). Catalysed by phosphoglycerate kinase: Mnod_7284.
5. 3-Phospho-D-glyceroyl phosphate <=> D-Glyceraldehyde 3-phosphate. D-Glyceraldehyde 3-phosphate + Orthophosphate + NAD+ <=> 3-Phospho-D-glyceroyl phosphate + NADH + H+ (R01061, EC 1.2.1.12). Catalysed by glyceraldehyde 3-phosphate dehydrogenase (phosphorylating): Mnod_7286.
6. D-Glyceraldehyde 3-phosphate <=> Glycerone phosphate (R01015, EC 5.3.1.1). Catalysed by triosephosphate isomerase (TIM): Mnod_5571.
7. Glycerone phosphate + D-Glyceraldehyde 3-phosphate <=> D-Fructose 1,6-bisphosphate. D-Fructose 1,6-bisphosphate <=> Glycerone phosphate + D-Glyceraldehyde 3-phosphate (R01068, EC 4.1.2.13). Catalysed by fructose-bisphosphate aldolase, class I: Mnod_3208; fructose-bisphosphate aldolase, class II: Mnod_7283.
8. D-Fructose 1,6-bisphosphate => D-Fructose 6-phosphate. D-Fructose 1,6-bisphosphate + H2O <=> D-Fructose 6-phosphate + Orthophosphate (R00762, EC 3.1.3.11). Catalysed by fructose-1,6-bisphosphatase I: Mnod_0319; fructose-1,6-bisphosphatase II / sedoheptulose-1,7-bisphosphatase: Mnod_3263.

Pyruvate oxidation, pyruvate => acetyl-CoA (module M00307, complete in this genome)
1. Pyruvate + Thiamin diphosphate => 2-(alpha-Hydroxyethyl)thiamine diphosphate. Pyruvate + Thiamin diphosphate <=> 2-(alpha-Hydroxyethyl)thiamine diphosphate + CO2 (R00014, EC 1.2.4.1). Catalysed by pyruvate dehydrogenase E1 component subunit alpha: Mnod_6515; pyruvate dehydrogenase E1 component subunit beta: Mnod_6516; pyruvate dehydrogenase E1 component: Mnod_5820, Mnod_7191.
2. 2-(alpha-Hydroxyethyl)thiamine diphosphate + Enzyme N6-(lipoyl)lysine <=> [Dihydrolipoyllysine-residue acetyltransferase] S-acetyldihydrolipoyllysine + Thiamin diphosphate (R03270, EC 1.2.4.1). Catalysed by pyruvate dehydrogenase E1 component subunit alpha: Mnod_6515; pyruvate dehydrogenase E1 component subunit beta: Mnod_6516; pyruvate dehydrogenase E1 component: Mnod_5820, Mnod_7191.
3. [Dihydrolipoyllysine-residue acetyltransferase] S-acetyldihydrolipoyllysine <=> Acetyl-CoA + Enzyme N6-(dihydrolipoyl)lysine. Acetyl-CoA + Enzyme N6-(dihydrolipoyl)lysine <=> CoA + [Dihydrolipoyllysine-residue acetyltransferase] S-acetyldihydrolipoyllysine (R02569, EC 2.3.1.12). Catalysed by pyruvate dehydrogenase E2 component (dihydrolipoyllysine-residue acetyltransferase): Mnod_6518, Mnod_7192, Mnod_5821.
* Alternative to steps 1-3: Pyruvate => Acetyl-CoA. Pyruvate + CoA + NAD+ <=> Acetyl-CoA + CO2 + NADH + H+ (R00209, EC 1.2.1.104). Catalysed by pyruvate dehydrogenase E1 component subunit alpha: Mnod_6515; pyruvate dehydrogenase E1 component subunit beta: Mnod_6516; pyruvate dehydrogenase E1 component: Mnod_5820, Mnod_7191; dihydrolipoyl dehydrogenase: Mnod_6519, Mnod_1130, Mnod_7193; pyruvate dehydrogenase E2 component (dihydrolipoyllysine-residue acetyltransferase): Mnod_6518, Mnod_7192, Mnod_5821.
4. Enzyme N6-(dihydrolipoyl)lysine <=> Enzyme N6-(lipoyl)lysine. Enzyme N6-(dihydrolipoyl)lysine + NAD+ <=> Enzyme N6-(lipoyl)lysine + NADH + H+ (R07618, EC 1.8.1.4). Catalysed by dihydrolipoyl dehydrogenase: Mnod_6519, Mnod_1130, Mnod_7193.

Glycolysis (Embden-Meyerhof pathway), glucose => pyruvate (module M00001, partly present)
1. alpha-D-Glucose => alpha-D-Glucose 6-phosphate. ATP + alpha-D-Glucose <=> ADP + alpha-D-Glucose 6-phosphate (R01786, EC 2.7.1.2). Catalysed by glucokinase: Mnod_5260.
2. alpha-D-Glucose 6-phosphate <=> D-Fructose 6-phosphate (R13199, EC 5.3.1.9). Catalysed by transaldolase / glucose-6-phosphate isomerase: Mnod_7445.
3. D-Fructose 6-phosphate => D-Fructose 1,6-bisphosphate. Reaction R00756 or R05805. No gene is listed for this step.
4. D-Fructose 1,6-bisphosphate <=> Glycerone phosphate + D-Glyceraldehyde 3-phosphate. Reaction R01068 (Mnod_3208, Mnod_7283), as in step 7 of module M00003.
5. Glycerone phosphate <=> D-Glyceraldehyde 3-phosphate. Reaction R01015 (Mnod_5571), as in step 6 of module M00003.
6. D-Glyceraldehyde 3-phosphate <=> 3-Phospho-D-glyceroyl phosphate. Reaction R01061 (Mnod_7286), as in step 5 of module M00003.
7. 3-Phospho-D-glyceroyl phosphate <=> 3-Phospho-D-glycerate. Reaction R01512 (Mnod_7284), as in step 4 of module M00003.
8. 3-Phospho-D-glycerate <=> 2-Phospho-D-glycerate. Reaction R01518 (Mnod_2680, Mnod_0444), as in step 3 of module M00003.
9. 2-Phospho-D-glycerate <=> Phosphoenolpyruvate. Reaction R00658 (Mnod_6511, Mnod_7783), as in step 2 of module M00003.
10. Phosphoenolpyruvate => Pyruvate. ATP + Pyruvate <=> ADP + Phosphoenolpyruvate (R00200, EC 2.7.1.40). Catalysed by pyruvate kinase: Mnod_1446, Mnod_5962, Mnod_3090, Mnod_2104, Mnod_0655.

Further reactions
* beta-D-Glucose => beta-D-Glucose 6-phosphate. ATP + beta-D-Glucose <=> ADP + beta-D-Glucose 6-phosphate (R01600, EC 2.7.1.2). Catalysed by glucokinase: Mnod_5260.
* alpha-D-Glucose 6-phosphate <=> beta-D-Glucose 6-phosphate (R02739, EC 5.3.1.9). Catalysed by transaldolase / glucose-6-phosphate isomerase: Mnod_7445.
* alpha-D-Glucose 6-phosphate <=> beta-D-Fructose 6-phosphate (R02740, EC 5.3.1.9). Catalysed by transaldolase / glucose-6-phosphate isomerase: Mnod_7445.
* D-Fructose 6-phosphate <=> D-Fructose 1,6-bisphosphate. Diphosphate + D-Fructose 6-phosphate <=> Orthophosphate + D-Fructose 1,6-bisphosphate (R00764, EC 2.7.1.90). Catalysed by diphosphate-dependent phosphofructokinase: Mnod_0681.
* Pyruvate <=> Phosphoenolpyruvate. ATP + Pyruvate + Orthophosphate <=> AMP + Phosphoenolpyruvate + Diphosphate (R00206, EC 2.7.9.1). Catalysed by pyruvate, orthophosphate dikinase: Mnod_2849.
* Acetate => Acetyl-CoA. ATP + Acetate + CoA <=> AMP + Diphosphate + Acetyl-CoA (R00235, EC 6.2.1.1). Catalysed by acetyl-CoA synthetase: Mnod_1158, Mnod_3983, Mnod_4783, Mnod_5208.
* Acetaldehyde <=> Acetate. Acetaldehyde + NAD+ + H2O <=> Acetate + NADH + H+ (R00710, EC 1.2.1.3). Catalysed by aldehyde dehydrogenase (NAD+): Mnod_2908, Mnod_5499.
* Acetaldehyde <=> Acetate. Acetaldehyde + NADP+ + H2O <=> Acetate + NADPH + H+ (R00711, EC 1.2.1.-). Catalysed by aldehyde dehydrogenase: Mnod_1585, Mnod_7559.
* Ethanol <=> Acetaldehyde. Ethanol + NADP+ <=> Acetaldehyde + NADPH + H+ (R00746, EC 1.1.1.2). Catalysed by alcohol dehydrogenase (NADP+): Mnod_6150.
* Ethanol <=> Acetaldehyde. Ethanol + NAD+ <=> Acetaldehyde + NADH + H+ (R00754, EC 1.1.1.1). Catalysed by alcohol dehydrogenase, propanol-preferring: Mnod_5387.
* D-Glucose 1-phosphate <=> alpha-D-Glucose 6-phosphate (R00959, EC 5.4.2.2). Catalysed by phosphoglucomutase: Mnod_2089; phosphomannomutase / phosphoglucomutase: Mnod_1184.
* Ethanol <=> Acetaldehyde. Ethanol + 2 Ferricytochrome cL <=> Acetaldehyde + 2 Ferrocytochrome cL + 2 H+ (R09127, EC 1.1.2.7). Catalysed by methanol dehydrogenase (cytochrome c) subunit 1: Mnod_8040; methanol dehydrogenase (cytochrome c) subunit 2: Mnod_8037.

Compounds on the reference map, across all species
Pyruvate; Acetyl-CoA; D-Glucose; Acetate; Oxaloacetate; Thiamin diphosphate; Phosphoenolpyruvate; Acetaldehyde; D-Fructose 6-phosphate; D-Glucose 1-phosphate; Glycerone phosphate; D-Glyceraldehyde 3-phosphate; (S)-Lactate; 3-Phospho-D-glycerate; beta-D-Glucose; 3-Phospho-D-glyceroyl phosphate; alpha-D-Glucose; D-Fructose 1,6-bisphosphate; Ethanol; 2-Phospho-D-glycerate; alpha-D-Glucose 6-phosphate; 2,3-Bisphospho-D-glycerate; beta-D-Glucose 6-phosphate; Salicin; 2-(alpha-Hydroxyethyl)thiamine diphosphate; Arbutin; Arbutin 6-phosphate; Salicin 6-phosphate; Enzyme N6-(lipoyl)lysine; Enzyme N6-(dihydrolipoyl)lysine; [Dihydrolipoyllysine-residue acetyltransferase] S-acetyldihydrolipoyllysine

Modules complete in this genome
* Glycolysis, core module involving three-carbon compounds (M00002)
* Gluconeogenesis, oxaloacetate => fructose-6P (M00003)
* Pyruvate oxidation, pyruvate => acetyl-CoA (M00307)

Related pathways
* Citrate cycle (TCA cycle); Pentose phosphate pathway; Starch and sucrose metabolism; Pyruvate metabolism; Propanoate metabolism; Carbon fixation by Calvin cycle
